Organism: Amborella trichopoda

Inferred computationally, by protein orthology, from the curated rice pathway; names of forms and residue numbers follow that pathway's proteins.

Steps (the source gives no order):

1. 5-oxoprolinase (ATP-hydrolysing)
Reaction: OPRO + H2O + ATP -> L-Glu + Pi + ADP
Location: cytosol
Catalyst: Homologues of Putative 5-oxoprolinase (LOC_Os01g73514), 5-oxoprolinase (ATP-hydrolyzing) activity (EC 3.5.2.9)
Where:
  OPRO = 5-oxo-L-prolinate
  L-Glu = L-glutamate(1-)
  Homologues of Putative 5-oxoprolinase (LOC_Os01g73514) = any of LOC18435963, LOC18435964

2. glutathione synthetase
Reaction: gGluCys + ATP + Gly -> GSH + Pi + ADP
Location: cytosol
Catalyst: GSH2, glutathione synthase activity (EC 6.3.2.3)
Where:
  gGluCys = L-gamma-glutamyl-L-cysteinate(1-)
  Gly = glycine zwitterion
  GSH = glutathionate(1-)

Participating genes (3): GSH2, LOC18435963, LOC18435964

Name of the pathway: Gamma-glutamyl cycle
Plant Reactome R-ATR-1119342

Parent pathway: Cofactor biosyntheses